Alpha-ribazole biosynthesis in Streptomyces corynorhini

Class: Nucleoside biosynthesis. Proteins placed by automatic annotation (unreviewed entries).

Sub-pathway: alpha-ribazole from 5,6-dimethylbenzimidazole
Step 1 of 2: nicotinate-nucleotide--dimethylbenzimidazole phosphoribosyltransferase (EC 2.4.2.21). Genes: cobT (DVH02_33640, A0A370AUK9), cobT (DVH02_08640, A0A370B9Q4)
  5,6-dimethylbenzimidazole + nicotinate beta-D-ribonucleotide = alpha-ribazole 5'-phosphate + nicotinate + H(+) [RHEA:11196]
